A KEGG organism pathway
Organism: Candidatus Minimicrobia naudis (Prokaryotes > Bacteria > Bacteria incertae sedis > Minimicrobia)
The steps and any description are KEGG's general ones. This genome's genes are matched to them by orthology.
Only part of this genome's gene assignments is listed here.

[Genes]
* rplO (KOY48_02840): large subunit ribosomal protein L15 [K02876]
* rplQ (KOY48_02765): large subunit ribosomal protein L17 [K02879]
* rplV (KOY48_02940): large subunit ribosomal protein L22 [K02890]
* rplW (KOY48_02955): large subunit ribosomal protein L23 [K02892]
* rpmB (KOY48_00805): large subunit ribosomal protein L28 [K02902]
* rpmE (KOY48_01290): large subunit ribosomal protein L31 [K02909]
* KOY48_00995: S1 RNA-binding domain-containing protein [K02945]
* rpsM (KOY48_02800): small subunit ribosomal protein S13 [K02952]
* rpsN (KOY48_02905): small subunit ribosomal protein S14 [K02954]
* rpsP (KOY48_04280): small subunit ribosomal protein S16 [K02959]
* rpsS (KOY48_02945): small subunit ribosomal protein S19 [K02965]
* rpsF (KOY48_00580): small subunit ribosomal protein S6 [K02990]

This pathway is Ribosome - Candidatus Minimicrobia naudis.
KEGG pathway mnd03010
Class: Genetic Information Processing > Translation
